A KEGG organism pathway
Organism: Deinococcus psychrotolerans (Prokaryotes > Bacteria > Deinococcota > Deinococcus)
The steps and any description are KEGG's general ones. This genome's genes are matched to them by orthology.

Reactions
  4-Methylcatechol => 2-Hydroxy-5-methyl-cis,cis-muconic semialdehyde. 4-Methylcatechol + Oxygen <=> 2-Hydroxy-5-methyl-cis,cis-muconic semialdehyde (R05295, EC 1.13.11.2). Catalysed by catechol 2,3-dioxygenase: EHF33_00550.
  2,3-Dihydroxytoluene => 2-Hydroxy-6-keto-2,4-heptadienoate. 2,3-Dihydroxytoluene + Oxygen <=> 2-Hydroxy-6-keto-2,4-heptadienoate (R04089, EC 1.13.11.2). Catalysed by catechol 2,3-dioxygenase: EHF33_00550.

The pathway described above: Xylene degradation - Deinococcus psychrotolerans
KEGG pathway dph00622
Class: Metabolism > Xenobiotics biodegradation and metabolism
